Organism: Zoysia japonica ssp. nagirizaki
Source: MapMan bin assignment (PLAZA 5.0)

Genes assigned to this bin (2):
- Zjn_sc00002.1.g14660.1.sm.mkhc
- Zjn_sc00003.1.g12660.1.sm.mkhc

MapMan bin: Chromatin organisation > post-translational histone modification > histone acetylation > NuA4 histone acetyltransferase complex > Piccolo module > methylation reader component ING1
Identifier: 12.3.1.1.1.4
Parent bin: Chromatin organisation > post-translational histone modification > histone acetylation > NuA4 histone acetyltransferase complex > Piccolo module
